# Vesicle trafficking > exocytic trafficking > Exocyst complex > component SEC5

Organism: Solanum lycopersicum
Source: MapMan bin assignment (MapMan store resource 539)

Genes assigned to this bin (2):
- Solyc12g056520
- LOC101266933 (exocyst complex component SEC5A)

Identifier: 22.4.1.3
Parent bin: Vesicle trafficking > exocytic trafficking > Exocyst complex
